Organism: Hyphomicrobium facile. Proteins placed by automatic annotation (unreviewed entries).

Member: enoyl-[acyl-carrier-protein] reductase (NADH) (EC 1.3.1.9). Genes: SAMN04488557_0328 (A0A1I7MUT4), SAMN04488557_2115 (A0A1I7NGW4), SAMN04488557_3440 (A0A1I7NTP9)
  a 2,3-saturated acyl-[ACP] + NAD(+) = a (2E)-enoyl-[ACP] + NADH + H(+) [RHEA:10240]
Member: beta-ketoacyl-[acyl-carrier-protein] synthase III (EC 2.3.1.180). Genes: fabH (SAMN04488557_1791, A0A1I7NE96)
  malonyl-[ACP] + acetyl-CoA + H(+) = 3-oxobutanoyl-[ACP] + CO2 + CoA [RHEA:12080]
Member: 3-hydroxyacyl-[acyl-carrier-protein] dehydratase (EC 4.2.1.59). Genes: SAMN04488557_3438 (A0A1I7NTJ6)
  a (3R)-hydroxyacyl-[ACP] = a (2E)-enoyl-[ACP] + H2O [RHEA:13097]
Member: 3-oxoacyl-[acyl-carrier-protein] reductase (EC 1.1.1.100). Genes: SAMN04488557_3991 (A0A1I7NWK5)
  a (3R)-hydroxyacyl-[ACP] + NADP(+) = a 3-oxoacyl-[ACP] + NADPH + H(+) [RHEA:17397]
Member: beta-ketoacyl-[acyl-carrier-protein] synthase I (EC 2.3.1.41); beta-ketoacyl-[acyl-carrier-protein] synthase II (EC 2.3.1.179). Genes: SAMN04488557_0079 (A0A1I7MTL8), SAMN04488557_3993 (A0A1I7NWC0)
  a fatty acyl-[ACP] + malonyl-[ACP] + H(+) = a 3-oxoacyl-[ACP] + holo-[ACP] + CO2 [RHEA:22836]
  (9Z)-hexadecenoyl-[ACP] + malonyl-[ACP] + H(+) = 3-oxo-(11Z)-octadecenoyl-[ACP] + holo-[ACP] + CO2 [RHEA:55040]
Other members. Genes: SAMN04488557_2431 (A0A1I7NJK7), acpP (SAMN04488557_3992, A0A1I7NWE1)

Pathway: fatty acid biosynthesis (lipid metabolism) in Hyphomicrobium facile.
